MapMan bin: Cell cycle organisation > mitosis and meiosis > meiotic recombination > meiotic crossover > class I interference-sensitive crossover pathway > SHOC1-PTD heterodimer > endonuclease component SHOC1/ZIP2
Species: Brassica oleracea
Database: MapMan bin assignment (PLAZA 5.0)
Identifier: 13.3.5.5.1.4.2
Parent bin: Cell cycle organisation > mitosis and meiosis > meiotic recombination > meiotic crossover > class I interference-sensitive crossover pathway > SHOC1-PTD heterodimer

Genes assigned to this bin (1):
- BolC3t14238H
